EMBL GEMs Rickettsia buchneri ISO7: Exchange and demand reactions
Organism: Rickettsia buchneri ISO7
96 reactions.

Boundary reactions, extracellular space, both ways: H2O; H+; L-Leucine; 3-Methylbutanoic acid; L-alanine-D-glutamate-meso-2,6-diaminoheptanedioate; 4-Aminobenzoate; 4-Hydroxybenzoate; Chloride; L-alanine-D-glutamate-meso-2,6-diaminoheptanedioate-D-alanine; 6-Phospho-D-gluconate; 4-Aminobutanoate; Acetaldehyde; Acetate; N-Acetylneuraminate; Phosphate; Riboflavin; O-Acetyl-L-serine; Ammonium; Adenine; L-Malate; L-Cysteine; L-Threonine; L-Arginine; Cys-Gly; N-Acetyl-D-glucosamine(anhydrous)N-Acetylmuramic acid; D Arabinose; Fe3+; L-Lysine; L-Aspartate; L-Phenylalanine; Potassium; L-Proline; Methanol; R R 2 3 Butanediol; Butyrate (n-C4:0); Benzoate; Calcium; Chorismate; Citrate; Magnesium; Mn2+; Co2+; Zinc; Succinate; Formate; CO2; Coenzyme A; Cu2+; O2; L-Glutamate; Phosphoethanolamine KDO(2)-lipid (A); Ethanol; H2; Fe2+; Enterochelin; Fe-enterobactin; Fumarate; Sn-Glycero-3-phosphoethanolamine; D-Galactose; D-Glucosamine 6-phosphate; D-Glucuronate; Glycerol 3-phosphate; Glycine betaine; Glycolate; Glycerol; Guanine; Hydrogen sulfide; L-Histidine; L-Isoleucine; KDO(2)-lipid IV(A); Maltoheptaose; D-Mannose; Undecaprenyl-diphospho-N-acetylmuramoyl-(N-acetylglucosamine)-L-ala-D-glu-meso-2,6-diaminopimeloyl-D-ala-D-ala; NMN; Nitrite; Nitrate; Oxaloacetate; Undecaprenyl diphosphate galactose-rhamnose-mannose-abequose-acetyl; Orotate; Propionate (n-C3:0); L-Prolinylglycine; Pyridoxamine; Pyruvate; Sulfate; L-Tryptophan; L-Tyrosine; L-Valine; Salmochelin-S4-Fe-III; Salmochelin-S4; Sulfur; Thiamin; Toluene.

Boundary reactions, cytosol, leaves the system: 2-Octaprenyl-6-hydroxyphenol; 5'-deoxyribose; Heme O; Lipoate (protein bound).